EMBL GEMs Listeria floridensis FSL S10 1187: Purine and Pyrimidine Biosynthesis
Organism: Listeria floridensis FSL S10 1187
17 reactions and 14 genes.
The model file names no subsystems; reactions are grouped by the subsystem or pathway that their identifiers have in BiGG, VMH, KEGG or MetaCyc, so a group may be only a fragment of its pathway.

1. Adenylosuccinate synthase (ADSS), EC 6.3.4.4
   L-Aspartate + GTP + IMP → N6-(1,2-Dicarboxyethyl)-AMP + GDP + 2 H+ + Phosphate  (cytosol)
   Genes: WP_036097530.1

2. Adenylsuccinate lyase (ADSL1r), EC 4.3.2.2
   N6-(1,2-Dicarboxyethyl)-AMP ⇌ AMP + Fumarate  (cytosol)
   Genes: WP_036097840.1

3. Adenylosuccinate lyase (ADSL2r), EC 4.3.2.2
   (S)-2-[5-Amino-1-(5-phospho-D-ribosyl)imidazole-4-carboxamido]succinate ⇌ 5-Amino-1-(5-Phospho-D-ribosyl)imidazole-4-carboxamide + Fumarate  (cytosol)
   Genes: WP_036097840.1

4. Phosphoribosylaminoimidazolecarboxamide formyltransferase (AICART), EC 2.1.2.3
   10-Formyltetrahydrofolate + 5-Amino-1-(5-Phospho-D-ribosyl)imidazole-4-carboxamide ⇌ 5-Formamido-1-(5-phospho-D-ribosyl)imidazole-4-carboxamide + 5,6,7,8-Tetrahydrofolate  (cytosol)
   Genes: WP_036097858.1

5. Phosphoribosylglycinamide formyltransferase (GARFT), EC 2.1.2.2
   10-Formyltetrahydrofolate + N1-(5-Phospho-D-ribosyl)glycinamide ⇌ N2-Formyl-N1-(5-phospho-D-ribosyl)glycinamide + H+ + 5,6,7,8-Tetrahydrofolate  (cytosol)
   Genes: WP_036097830.1

6. Phosphoribosylformylglycinamidine synthase (PRFGS), EC 6.3.5.3
   ATP + N2-Formyl-N1-(5-phospho-D-ribosyl)glycinamide + L-Glutamine + H2O → ADP + 2-(Formamido)-N1-(5-phospho-D-ribosyl)acetamidine + L-Glutamate + H+ + Phosphate  (cytosol)

7. Aspartate carbamoyltransferase (ASPCT), EC 2.1.3.2
   L-Aspartate + Carbamoyl phosphate → N-Carbamoyl-L-aspartate + H+ + Phosphate  (cytosol)
   Genes: WP_036096748.1

8. Dihydroorotase (DHORTS), EC 3.5.2.3
   (S)-Dihydroorotate + H2O ⇌ N-Carbamoyl-L-aspartate + H+  (cytosol)

9. Dihydoorotic acid dehydrogenase  irreversible (DHORDi), EC 1.3.99.11
   (S)-Dihydroorotate + O2 → Hydrogen peroxide + Orotate  (cytosol)
   Genes: WP_036096751.1 and WP_036096752.1

10. Orotate phosphoribosyltransferase (ORPT), EC 2.4.2.10
   Orotidine 5'-phosphate + Diphosphate ⇌ Orotate + 5-Phospho-alpha-D-ribose 1-diphosphate  (cytosol)

11. Glutamine phosphoribosyldiphosphate amidotransferase (GLUPRT), EC 2.4.2.14
   L-Glutamine + H2O + 5-Phospho-alpha-D-ribose 1-diphosphate → L-Glutamate + Diphosphate + 5-Phospho-beta-D-ribosylamine  (cytosol)
   Genes: WP_036097833.1

12. Phosphoribosylglycinamide synthase (PRAGSr), EC 6.3.4.13
   ATP + Glycine + 5-Phospho-beta-D-ribosylamine ⇌ ADP + N1-(5-Phospho-D-ribosyl)glycinamide + H+ + Phosphate  (cytosol)
   Genes: WP_036097828.1

13. IMP dehydrogenase (IMPD), EC 1.1.1.205
   H2O + IMP + Nicotinamide adenine dinucleotide → H+ + Nicotinamide adenine dinucleotide - reduced + Xanthosine 5'-phosphate  (cytosol)
   Genes: WP_036097917.1

14. GMP synthase (GMPS2), EC 6.3.5.2
   ATP + L-Glutamine + H2O + Xanthosine 5'-phosphate → AMP + L-Glutamate + GMP + 2 H+ + Diphosphate  (cytosol)
   Genes: WP_036098175.1

15. Guanylate kinase  GMPdATP (GK2), EC 2.7.4.8
   DATP + GMP ⇌ DADP + GDP  (cytosol)
   Genes: WP_036096185.1

16. Orotidine-5'-phosphate decarboxylase (OMPDC), EC 4.1.1.23
   H+ + Orotidine 5'-phosphate → CO2 + UMP  (cytosol)
   Genes: WP_036096817.1

17. Phosphoribosylaminoimidazolesuccinocarboxamide synthase (PRASCSi), EC 6.3.2.6
   5-amino-1-(5-phospho-D-ribosyl)imidazole-4-carboxylate + L-Aspartate + ATP → (S)-2-[5-Amino-1-(5-phospho-D-ribosyl)imidazole-4-carboxamido]succinate + ADP + H+ + Phosphate  (cytosol)
   Genes: WP_036097838.1